Gene set: KEGG_PHOTOSYSTEM_II_CYTOCHROME_B559_SUBUNIT_ALPHA
Species: Populus trichocarpa
Database: PlantGSEA
Description: photosystem II cytochrome b559 subunit alpha

Genes (1):
Potri.011G095300
